RNA biosynthesis > DNA-dependent RNA polymerase (Pol) complexes
Anthoceros agrestis, MapMan bin assignment (PLAZA 5.0)

Identifier: 15.1
Parent bin: RNA biosynthesis
Child terms with annotated genes: RNA biosynthesis > DNA-dependent RNA polymerase (Pol) complexes > Pol I catalytic components (2); RNA biosynthesis > DNA-dependent RNA polymerase (Pol) complexes > Pol II catalytic components (2); RNA biosynthesis > DNA-dependent RNA polymerase (Pol) complexes > Pol III catalytic components (2); RNA biosynthesis > DNA-dependent RNA polymerase (Pol) complexes > Pol I-V shared regulatory components (20)

RNA biosynthesis > DNA-dependent RNA polymerase (Pol) complexes > Pol I catalytic components (2):
AagrBONN_evm.TU.Sc2ySwM_117.4097 AagrBONN_evm.TU.Sc2ySwM_228.2856__2857

RNA biosynthesis > DNA-dependent RNA polymerase (Pol) complexes > Pol II catalytic components (2):
- AagrBONN_evm.TU.Sc2ySwM_362.366
- AagrBONN_evm.TU.Sc2ySwM_362.381

RNA biosynthesis > DNA-dependent RNA polymerase (Pol) complexes > Pol III catalytic components (2):
- AagrBONN_evm.TU.Sc2ySwM_344.1343
- AagrBONN_evm.TU.Sc2ySwM_362.2196

RNA biosynthesis > DNA-dependent RNA polymerase (Pol) complexes > Pol I-V shared regulatory components (20):
- AagrBONN_evm.TU.Sc2ySwM_117.2300
- AagrBONN_evm.TU.Sc2ySwM_362.1866
- AagrBONN_evm.TU.Sc2ySwM_344.3419
- AagrBONN_evm.TU.Sc2ySwM_344.4913
- AagrBONN_evm.TU.Sc2ySwM_344.663
- AagrBONN_evm.TU.Sc2ySwM_295.3
- AagrBONN_evm.TU.Sc2ySwM_344.2821
- AagrBONN_evm.TU.Sc2ySwM_26.4
- AagrBONN_evm.TU.Sc2ySwM_117.3970
- AagrBONN_evm.TU.Sc2ySwM_344.4292
- AagrBONN_evm.TU.Sc2ySwM_368.2434
- AagrBONN_evm.TU.Sc2ySwM_368.2216
- AagrBONN_evm.TU.Sc2ySwM_368.1582
- AagrBONN_evm.TU.Sc2ySwM_287.2
- AagrBONN_evm.TU.Sc2ySwM_344.4289
- AagrBONN_evm.TU.Sc2ySwM_117.3306
- AagrBONN_evm.TU.Sc2ySwM_344.2510
- AagrBONN_evm.TU.Sc2ySwM_228.1946
- AagrBONN_evm.TU.Sc2ySwM_368.1682
- AagrBONN_evm.TU.Sc2ySwM_368.1572
